L-alanine degradation via dehydrogenase pathway in Vagococcus lutrae LBD1

Class: Amino-acid degradation. Proteins placed by automatic annotation (unreviewed entries).

Sub-pathway: NH(3) and pyruvate from L-alanine
Step 1 of 1: alanine dehydrogenase (EC 1.4.1.1). Genes: T233_00427 (V6Q702)
  L-alanine + NAD(+) + H2O = pyruvate + NH4(+) + NADH + H(+) [RHEA:18405]
